Triacylglycerol biosynthesis in Gossypium mustelinum

Class: Glycerolipid metabolism. Proteins placed by automatic annotation (unreviewed entries).

Member: diacylglycerol O-acyltransferase (EC 2.3.1.20); long-chain-alcohol O-fatty-acyltransferase (EC 2.3.1.75). Genes: E1A91_D13G046600v1 (A0A5D2RYS1), E1A91_D13G138700v1 (A0A5D2S2X8), E1A91_D13G196300v1 (A0A5D2S7N4), E1A91_D08G117400v1 (A0A5D2TUG8), E1A91_D07G158300v1 (A0A5D2U8E2), E1A91_D07G158200v1 (A0A5D2UAI0), E1A91_D04G166800v1 (A0A5D2VES3), E1A91_D04G166700v1 (A0A5D2VG84), E1A91_D02G247400v1 (A0A5D2VZZ7), E1A91_D02G247600v1 (A0A5D2W0E0), E1A91_A13G135500v1 (A0A5D2WHL2), E1A91_A13G188000v1 (A0A5D2WK40), E1A91_A07G151700v1 (A0A5D2YL32), E1A91_A07G151500v1 (A0A5D2YLM0), E1A91_A04G131800v1 (A0A5D2ZN03), E1A91_A04G132300v1 (A0A5D2ZNV3), E1A91_A04G132400v1 (A0A5D2ZPT7), E1A91_A03G207000v1 (A0A5D2ZZC6)
  an acyl-CoA + a 1,2-diacyl-sn-glycerol = a triacyl-sn-glycerol + CoA [RHEA:10868]
  a long chain fatty alcohol + a fatty acyl-CoA = a long-chain alcohol wax ester + CoA [RHEA:38443]
Other members. Genes: E1A91_D07G013300v1 (A0A5D2U589), E1A91_A07G013200v1 (A0A5D2YG41)
